CDP-diacylglycerol biosynthesis in Blastochloris tepida

Class: Phospholipid metabolism. Proteins placed by automatic annotation (unreviewed entries).

Sub-pathway: CDP-diacylglycerol from sn-glycerol 3-phosphate
Step 3 of 3: phosphatidate cytidylyltransferase (EC 2.7.7.41). Genes: BLTE_09380 (A0A348FY70)
  a 1,2-diacyl-sn-glycero-3-phosphate + CTP + H(+) = a CDP-1,2-diacyl-sn-glycerol + diphosphate [RHEA:16229]
